Oxidoreductases: acting on the CH-NH group of donors (EC 1.5) in the metabolic network bigg_iAM_Pf480 of Plasmodium falciparum (isolate 3D7)

- Trans-4-Hydroxy-L-proline:NAD+ 5-oxidoreductase Arginine and proline metabolism (HPROx): NADH + 2 H(+) + (3R,5S)-1-pyrroline-3-hydroxy-5-carboxylate <=> NAD(+) + trans-4-hydroxy-L-proline [cytoplasm]. Genes: PF3D7_1357900. EC 1.5.1.2
- L hydroxyproline reductase NADP (HPROb): NADP(+) + trans-4-hydroxy-L-proline <=> NADPH + 2 H(+) + (3R,5S)-1-pyrroline-3-hydroxy-5-carboxylate [cytoplasm]. Genes: PF3D7_1357900. EC 1.5.1.2
- Pyrroline-5-carboxylate reductase (P5CR): L-proline + NADP(+) <=> (S)-1-pyrroline-5-carboxylate + NADPH + 2 H(+) [cytoplasm]. Genes: PF3D7_1357900. EC 1.5.1.2
- Pyrroline-5-carboxylate reductase(nadh) (P5CRx): L-proline + NAD(+) <=> NADH + (S)-1-pyrroline-5-carboxylate + 2 H(+) [cytoplasm]. Genes: PF3D7_1357900. EC 1.5.1.2
- 5,10-methylenetetrahydrofolate reductase (NADH) (MTHFR2): NADH + (6R)-5,10-methylene-5,6,7,8-tetrahydrofolate + H(+) => (6S)-5-methyl-5,6,7,8-tetrahydrofolate + NAD(+) [cytoplasm]. EC 1.5.1.54
- 5 10 methylenetetrahydrofolatereductase NADPH (MTHFR3): (6R)-5,10-methylene-5,6,7,8-tetrahydrofolate + NADPH + H(+) => (6S)-5-methyl-5,6,7,8-tetrahydrofolate + NADP(+) [cytoplasm]. EC 1.5.1.53, 1.5.1.20
- Methylenetetrahydrofolate dehydrogenase (NADP) (MTHFD): (6R)-5,10-methylene-5,6,7,8-tetrahydrofolate + NADP(+) <=> (6R)-5,10-methenyltetrahydrofolate + NADPH [cytoplasm]. Genes: PF3D7_0630700. EC 1.5.1.5
- Dihydrofolate reductase (DHFR): (6S)-5,6,7,8-tetrahydrofolate + NADP(+) <=> NADPH + H(+) + 7,8-dihydrofolate [cytoplasm]. Genes: DHFR-TS. EC 1.5.1.3
- L-lysine-alpha-ketoglutarate reductase (SACCD_c): L-lysine + 2-oxoglutarate + NADPH + H(+) => NADP(+) + L-saccharopine + H2O [cytoplasm]. Genes: PF3D7_0219100. EC 1.5.1.8
- Delta1-piperideine-2-carboxylate reductase,perixosomal (1PPDCRp_1): NADH + H(+) + Delta(1)-piperideine-2-carboxylate => NAD(+) + L-pipecolate [cytoplasm]. EC 1.5.1.1, 1.5.1.21, 1.5.1.49
